Galactose metabolism in Luteimonas marina

Class: Carbohydrate metabolism. Proteins placed by automatic annotation (unreviewed entries).

Member: UDP-glucose 4-epimerase (EC 5.1.3.2). Genes: galE (FQY83_06895, A0A5C5U530), galE (FQY83_00100, A0A5C5UAA8)
  UDP-alpha-D-glucose = UDP-alpha-D-galactose [RHEA:22168]
